D-ribose degradation in Strigomonas culicis

Class: Carbohydrate metabolism. Proteins placed by automatic annotation (unreviewed entries).

Sub-pathway: D-ribose 5-phosphate from beta-D-ribopyranose
Step 2 of 2: ribokinase (EC 2.7.1.15). Genes: STCU_02433 (S9VJI5)
  D-ribose + ATP = D-ribose 5-phosphate + ADP + H(+) [RHEA:13697]
